Organism: Hymenobacter sediminicola. Proteins placed by automatic annotation (unreviewed entries).

Sub-pathway: sirohydrochlorin from precorrin-2
Step 1 of 1: precorrin-2 dehydrogenase (EC 1.3.1.76). Genes: H4317_07565 (A0A7G7WBA0)
  precorrin-2 + NAD(+) = sirohydrochlorin + NADH + 2 H(+) [RHEA:15613]

Pathway: siroheme biosynthesis (porphyrin-containing compound metabolism) in Hymenobacter sediminicola.
